Phosphatidylglycerol biosynthesis in Coturnix japonica

Class: Phospholipid metabolism. Proteins placed by automatic annotation (unreviewed entries).

Sub-pathway: phosphatidylglycerol from CDP-diacylglycerol
Step 1 of 2: CDP-diacylglycerol--glycerol-3-phosphate 1-phosphatidyltransferase (EC 2.7.8.5). Genes: PGS1 (A0A8C2UG18)
  a CDP-1,2-diacyl-sn-glycerol + sn-glycerol 3-phosphate = a 1,2-diacyl-sn-glycero-3-phospho-(1'-sn-glycero-3'-phosphate) + CMP + H(+) [RHEA:12593]
